Organism: Neokomagataea tanensis AH13 NBRC 106556, genome GCF_006542335.1 (Alphaproteobacteria); 2 of 3 orthologous groups of one pathway present.

- SrkA, Homoserine kinase (COG2334; EC 2.7.1.39): D5366_RS01400 (WP_141491980.1, 319 aa), D5366_RS05100 (WP_170211050.1, 387 aa)
  L-homoserine + ATP = O-phospho-L-homoserine + ADP + H(+)
- ThrC, Threonine synthase (COG0498; EC 4.2.3.1): D5366_RS07845 (WP_141493004.1, 465 aa)
  O-phospho-L-homoserine + H2O = L-threonine + phosphate
Not found in this genome: ThrB (COG0083)

Pathway or system: Threonine biosynthesis.
